One subsystem of AGORA2 Lachnospiraceae nov ERR1022429, a genome-scale metabolic model of Lachnospiraceae nov ERR1022429, version 2.01: 11 reactions and 13 genes.
Reactions are grouped by the subsystem they have in other AGORA2 strains.

1. 5aizc decarboxylase, EC 4.1.1.21
   5-amino-1-(5-phospho-D-ribosyl)imidazole-4-carboxylate + H+ → 5-amino-1-(5-phospho-D-ribosyl)imidazole + CO2  (cytoplasm)
   Genes: (unknown gene and ERR1022429.contigs.RAST.CDS.640) or ERR1022429.contigs.RAST.CDS.640

2. adenosine hydrolase, EC 3.2.2.8
   Adenosine + H2O → Adenine + D-ribose  (cytoplasm)
   Genes: ERR1022429.contigs.RAST.CDS.294 or ERR1022429.contigs.RAST.CDS.2244

3. Purine-Nucleoside Phosphorylase (Deoxyadenosine), EC 2.4.2.1
   2-deoxyadenosine + phosphate ⇌ 2-Deoxy-D-ribose 1-phosphate + Adenine  (cytoplasm)
   Genes: ERR1022429.contigs.RAST.CDS.2226 or ERR1022429.contigs.RAST.CDS.2397

4. Purine-Nucleoside Phosphorylase (Deoxyguanosine), EC 2.4.2.1, 2.4.2.4
   Deoxyguanosine + phosphate ⇌ 2-Deoxy-D-ribose 1-phosphate + Guanine  (cytoplasm)
   Genes: ERR1022429.contigs.RAST.CDS.2397 or ERR1022429.contigs.RAST.CDS.2226

5. Purine-Nucleoside Phosphorylase (Deoxyinosine), EC 2.4.2.1, 2.4.2.4
   Deoxyinosine + phosphate ⇌ 2-Deoxy-D-ribose 1-phosphate + Hypoxanthine  (cytoplasm)
   Genes: ERR1022429.contigs.RAST.CDS.2397 or ERR1022429.contigs.RAST.CDS.2226

6. Purine-Nucleoside Phosphorylase (Inosine), EC 2.4.2.1, 2.4.2.15
   Inosine + phosphate ⇌ Hypoxanthine + alpha-D-Ribose 1-phosphate  (cytoplasm)
   Genes: ERR1022429.contigs.RAST.CDS.2397 or ERR1022429.contigs.RAST.CDS.2226

7. Purine-Nucleoside Phosphorylase (Guanosine), EC 2.4.2.1, 2.4.2.15
   Guanosine + phosphate ⇌ Guanine + alpha-D-Ribose 1-phosphate  (cytoplasm)
   Genes: ERR1022429.contigs.RAST.CDS.2226 or ERR1022429.contigs.RAST.CDS.2397

8. allantoinase, EC 3.5.2.5
   Allantoin + H2O → allantoate + H+  (cytoplasm)
   Genes: ERR1022429.contigs.RAST.CDS.2573

9. 5-Nucleotidase (IMP), EC 3.1.3.5, 3.1.3.99
   H2O + IMP → Inosine + phosphate  (cytoplasm)
   Genes: ERR1022429.contigs.RAST.CDS.4176

10. Xanthine phosphoribosyltransferase, reversible, EC 2.4.2.22, 2.4.2.8
   Diphosphate + Xanthosine 5-phosphate ⇌ 5-Phospho-alpha-D-ribose 1-diphosphate + Xanthine  (cytoplasm)
   Genes: ERR1022429.contigs.RAST.CDS.1350 or ERR1022429.contigs.RAST.CDS.5010

11. Xanthine:NAD+ Oxidoreductase, EC 1.17.1.4
   H2O + NAD+ + Xanthine → H+ + NADH + Urate  (cytoplasm)
   Genes: ERR1022429.contigs.RAST.CDS.2948 and ERR1022429.contigs.RAST.CDS.2947 and (ERR1022429.contigs.RAST.CDS.2946 or ERR1022429.contigs.RAST.CDS.3114)

Subsystem: Purine catabolism